Terpenoid backbone biosynthesis in Lachnospiraceae nov ERR2230083
Subsystem of AGORA2 Lachnospiraceae nov ERR2230083, a genome-scale metabolic model of Lachnospiraceae nov ERR2230083, version 2.01. It holds 14 reactions and 9 genes.
Reactions are grouped by the subsystem they have in other AGORA2 strains.

1. 1-deoxy-D-xylulose 5-phosphate synthase (DXPS), EC 4.1.3.37
   Glyceraldehyde 3-phosphate + H+ + Pyruvate => CO2 + 1-deoxy-D-xylulose 5-phosphate  (cytoplasm)
   Genes: ERR2230083.contigs.RAST.CDS.2547

2. 1-deoxy-D-xylulose reductoisomerase, reversible (DXPRIr), EC 1.1.1.267
   1-deoxy-D-xylulose 5-phosphate + H+ + NADPH <=> 2-C-methyl-D-erythritol 4-phosphate + NADP+  (cytoplasm)
   Genes: ERR2230083.contigs.RAST.CDS.1105

3. 2-C-methyl-D-erythritol 4-phosphate cytidylyltransferase (MEPCT), EC 2.7.7.60
   2-C-methyl-D-erythritol 4-phosphate + CTP + H+ => 4-(cytidine 5-diphospho)-2-C-methyl-D-erythritol + Diphosphate  (cytoplasm)
   Genes: ERR2230083.contigs.RAST.CDS.858

4. 4-(cytidine 5-diphospho)-2-C-methyl-D-erythritol kinase (CDPMEK), EC 2.7.1.148
   4-(cytidine 5-diphospho)-2-C-methyl-D-erythritol + ATP => 2-phospho-4-(cytidine 5-diphospho)-2-C-methyl-D-erythritol + ADP + H+  (cytoplasm)
   Genes: ERR2230083.contigs.RAST.CDS.1622

5. 2-C-methyl-D-erythritol 2,4-cyclodiphosphate synthase (MECDPS), EC 4.6.1.12
   2-phospho-4-(cytidine 5-diphospho)-2-C-methyl-D-erythritol => 2-C-methyl-D-erythritol 2,4-cyclodiphosphate + CMP  (cytoplasm)
   Genes: ERR2230083.contigs.RAST.CDS.3403

6. 2C-methyl-D-erythritol 2,4 cyclodiphosphate dehydratase (MECDPDH2), EC 1.17.7.1
   2-C-methyl-D-erythritol 2,4-cyclodiphosphate + NADH => 1-hydroxy-2-methyl-2-(E)-butenyl 4-diphosphate + H2O + NAD+  (cytoplasm)
   Genes: ERR2230083.contigs.RAST.CDS.112

7. 1-hydroxy-2-methyl-2-(E)-butenyl 4-diphosphate reductase (dmpp) (DMPPS), EC 1.17.1.2
   1-hydroxy-2-methyl-2-(E)-butenyl 4-diphosphate + H+ + NADH => Dimethylallyl diphosphate + H2O + NAD+  (cytoplasm)
   Genes: ERR2230083.contigs.RAST.CDS.1961 or ERR2230083.contigs.RAST.CDS.1960

8. 4-hydroxy-3-methylbut-2-enyl diphosphate reductase (NADP), reversible (DMPPS2r), EC 1.17.1.2
   1-hydroxy-2-methyl-2-(E)-butenyl 4-diphosphate + H+ + NADPH <=> Dimethylallyl diphosphate + H2O + NADP+  (cytoplasm)
   Genes: ERR2230083.contigs.RAST.CDS.1960 or ERR2230083.contigs.RAST.CDS.1961

9. 1-hydroxy-2-methyl-2-(E)-butenyl 4-diphosphate reductase (ipdp) (IPDPS), EC 1.17.1.2
   1-hydroxy-2-methyl-2-(E)-butenyl 4-diphosphate + H+ + NADH => H2O + Isopentenyl diphosphate + NAD+  (cytoplasm)
   Genes: ERR2230083.contigs.RAST.CDS.1960 or ERR2230083.contigs.RAST.CDS.1961

10. geranylgeranyltranstransferase (GGTT), EC 2.5.1.81
   2-trans,6-trans,10-trans-geranylgeranyl diphosphate(3-) + Isopentenyl diphosphate => all-trans-Pentaprenyl diphosphate + Diphosphate  (cytoplasm)
   Genes: ERR2230083.contigs.RAST.CDS.2580

11. trans-pentaprenyltranstransferase (PPTT), EC 2.5.1.90
   Isopentenyl diphosphate + all-trans-Pentaprenyl diphosphate => all-trans-Hexaprenyl diphosphate + Diphosphate  (cytoplasm)
   Genes: ERR2230083.contigs.RAST.CDS.2580

12. trans-hexaprenyltranstransferase (HEXTT), EC 2.5.1.30
   all-trans-Hexaprenyl diphosphate + Isopentenyl diphosphate => all-trans-Heptaprenyl diphosphate + Diphosphate  (cytoplasm)
   Genes: ERR2230083.contigs.RAST.CDS.2580 and unknown gene

13. all-trans-Heptaprenyltransferase (HETT), EC 2.5.1.90
   all-trans-Heptaprenyl diphosphate + Isopentenyl diphosphate => all-trans-Octaprenyl diphosphate + Diphosphate  (cytoplasm)

14. isopentenyl-diphosphateNAD(P)+ oxidoreductase (IPDPS2), EC 1.17.1.2
   1-hydroxy-2-methyl-2-(E)-butenyl 4-diphosphate + H+ + NADPH => H2O + Isopentenyl diphosphate + NADP+  (cytoplasm)
   Genes: ERR2230083.contigs.RAST.CDS.1960 or ERR2230083.contigs.RAST.CDS.1961